# Cyanoamino acid metabolism - Aquidulcibacter paucihalophilus
KEGG pathway apah00460
Organism: Aquidulcibacter paucihalophilus (Prokaryotes > Bacteria > Alphaproteobacteria > Aquidulcibacter)
Genes are placed on KEGG's reference pathway by orthology. The organism may not use every step.
Class: Metabolism > Metabolism of other amino acids

Reactions:
- L-Asparagine => L-Aspartate. L-Asparagine + H2O <=> L-Aspartate + Ammonia (R00485, EC 3.5.1.1). Catalysed by L-asparaginase / beta-aspartyl-peptidase: KB221_01980, KB221_14245.
- 3-Cyano-L-alanine => gamma-Glutamyl-beta-cyanoalanine. 3-Cyano-L-alanine + L-Glutamate <=> gamma-Glutamyl-beta-cyanoalanine + H2O (R03970, EC 2.3.2.2). Catalysed by gamma-glutamyltranspeptidase / glutathione hydrolase: KB221_02880, KB221_10300, KB221_11445, ggt (KB221_11455).
- 3-Aminopropiononitrile => gamma-Glutamyl-beta-aminopropiononitrile. 3-Aminopropiononitrile + L-Glutamate <=> gamma-Glutamyl-beta-aminopropiononitrile + H2O (R03971, EC 2.3.2.2). Catalysed by gamma-glutamyltranspeptidase / glutathione hydrolase: KB221_02880, KB221_10300, KB221_11445, ggt.
- Dhurrin => (S)-4-Hydroxymandelonitrile. Dhurrin + H2O <=> (S)-4-Hydroxymandelonitrile + beta-D-Glucose (R10035, EC 3.2.1.21). Catalysed by beta-glucosidase: KB221_07230, KB221_07255, KB221_07285; beta-glucosidase: KB221_05745.
- Glycine <=> L-Serine. 5,10-Methylenetetrahydrofolate + Glycine + H2O <=> Tetrahydrofolate + L-Serine (R00945, EC 2.1.2.1). Catalysed by glycine hydroxymethyltransferase: glyA (KB221_07620).
- Prunasin => Mandelonitrile. Prunasin + H2O <=> Mandelonitrile + D-Glucose (R02558, EC 3.2.1.21). Catalysed by beta-glucosidase: KB221_07230, KB221_07255, KB221_07285; beta-glucosidase: KB221_05745.
- Amygdalin => Prunasin. Prunasin + D-Glucose <=> Amygdalin + H2O (R02985, EC 3.2.1.21). Catalysed by beta-glucosidase: KB221_07230, KB221_07255, KB221_07285; beta-glucosidase: KB221_05745.
- Lotaustralin => (2R)-2-Hydroxy-2-methylbutanenitrile. Lotaustralin + H2O <=> (2R)-2-Hydroxy-2-methylbutanenitrile + beta-D-Glucose (R10039, EC 3.2.1.21). Catalysed by beta-glucosidase: KB221_07230, KB221_07255, KB221_07285; beta-glucosidase: KB221_05745.
- Linamarin => Acetone cyanohydrin. Linamarin + H2O <=> Acetone cyanohydrin + beta-D-Glucose (R10040, EC 3.2.1.21). Catalysed by beta-glucosidase: KB221_07230, KB221_07255, KB221_07285; beta-glucosidase: KB221_05745.
